Organism: Nostoc flagelliforme CCNUN1. Proteins placed by automatic annotation (unreviewed entries).

Member: cytochrome-c oxidase (EC 7.1.1.9). Genes: COO91_03294 (A0A2K8SPI0), COO91_03027 (A0A2K8SQL3), COO91_05610 (A0A2K8SW01)
  4 Fe(II)-[cytochrome c] + O2 + 8 H(+)(in) = 4 Fe(III)-[cytochrome c] + 2 H2O + 4 H(+)(out) [RHEA:11436]

Pathway: oxidative phosphorylation (energy metabolism) in Nostoc flagelliforme CCNUN1.
